Organism: Pisum sativum
Source: MapMan bin assignment (PLAZA 5.0)

Component RPT1 (1):
Psat4g164640

Component RPT2 (2):
Psat6g065440, Psat6g120240

Component RPT3 (2):
Psat4g121600, Psat5g146000

Component RPT4 (2):
Psat5g005360, Psat5g015560

Component RPT5 (1):
Psat1g224040

Component RPT6 (1):
Psat7g097800

MapMan bin: Protein homeostasis > ubiquitin-proteasome system > 26S proteasome > 19S regulatory particle > ATPase components
Identifier: 19.2.5.2.1
Parent bin: Protein homeostasis > ubiquitin-proteasome system > 26S proteasome > 19S regulatory particle
Child terms with annotated genes: Protein homeostasis > ubiquitin-proteasome system > 26S proteasome > 19S regulatory particle > ATPase components > regulatory component RPT1 (1); Protein homeostasis > ubiquitin-proteasome system > 26S proteasome > 19S regulatory particle > ATPase components > regulatory component RPT2 (2); Protein homeostasis > ubiquitin-proteasome system > 26S proteasome > 19S regulatory particle > ATPase components > regulatory component RPT3 (2); Protein homeostasis > ubiquitin-proteasome system > 26S proteasome > 19S regulatory particle > ATPase components > regulatory component RPT4 (2); Protein homeostasis > ubiquitin-proteasome system > 26S proteasome > 19S regulatory particle > ATPase components > regulatory component RPT5 (1); Protein homeostasis > ubiquitin-proteasome system > 26S proteasome > 19S regulatory particle > ATPase components > regulatory component RPT6 (1)
